A KEGG organism pathway
Organism: Methanosarcina acetivorans (Prokaryotes > Archaea > Methanobacteriota > Methanosarcina)
Derived from the reference map by orthology, which does not show that the pathway is active here.

Reaction sequence 1:
Step 1: Starch => D-Glucose 1-phosphate. Starch + Orthophosphate <=> Amylose + D-Glucose 1-phosphate (R02111, EC 2.4.1.1). Catalysed by glycogen phosphorylase: malP (MA_1874).
Step 2: D-Glucose 1-phosphate <=> D-Glucose 6-phosphate (R08639, EC 5.4.2.2). Catalysed by phosphomannomutase / phosphoglucomutase: MA_0241, pmm (MA_2665).

Further reactions:
Starch => Maltodextrin. Starch + n H2O <=> (n+1) Maltodextrin (R11261, EC 3.2.1.68). Catalysed by isoamylase: treX (MA_2000).
D-Glucose 1-phosphate => UDP-glucose. UTP + D-Glucose 1-phosphate <=> Diphosphate + UDP-glucose (R00289, EC 2.7.7.9). Catalysed by UTP--glucose-1-phosphate uridylyltransferase: MA_4459.
D-Glucose 6-phosphate <=> D-Fructose 6-phosphate (R00771, EC 5.3.1.9). Catalysed by glucose-6-phosphate isomerase, archaeal: MA_0821.
Starch <=> Dextrin + Maltose (R02112, EC 3.2.1.1). Catalysed by alpha-amylase: MA_4053; alpha-amylase: MA_4052.
Maltodextrin => Maltose. Maltodextrin + H2O <=> Maltose (R11262, EC 3.2.1.1). Catalysed by alpha-amylase: MA_4053; alpha-amylase: MA_4052.
D-Fructose => D-Fructose 6-phosphate. ATP + D-Fructose <=> ADP + D-Fructose 6-phosphate (R00760, EC 2.7.1.4). Catalysed by fructokinase: MA_1840.

Name of this pathway: Starch and sucrose metabolism - Methanosarcina acetivorans
KEGG pathway mac00500
Class: Metabolism > Carbohydrate metabolism
